A KEGG organism pathway
Organism: Lacticaseibacillus chiayiensis (Prokaryotes > Bacteria > Bacilli > Lacticaseibacillus)
Derived from the reference map by orthology, which does not show that the pathway is active here.

[Reaction sequence 1]
1) D-Glucuronate <=> D-Fructuronate (R01482, EC 5.3.1.12). Catalysed by glucuronate isomerase: uxaC (KG086_00205).
2) D-Fructuronate <=> D-Mannonate. D-Mannonate + NAD+ <=> D-Fructuronate + NADH + H+ (R02454, EC 1.1.1.57). Catalysed by fructuronate reductase: KG086_00215.
3) D-Mannonate <=> 2-Dehydro-3-deoxy-D-gluconate. D-Mannonate <=> 2-Dehydro-3-deoxy-D-gluconate + H2O (R05606, EC 4.2.1.8). Catalysed by mannonate dehydratase: uxuA (KG086_00210).
4) 2-Dehydro-3-deoxy-D-gluconate <=> 2-Dehydro-3-deoxy-6-phospho-D-gluconate. ATP + 2-Dehydro-3-deoxy-D-gluconate <=> ADP + 2-Dehydro-3-deoxy-6-phospho-D-gluconate (R01541, EC 2.7.1.45). Catalysed by 2-dehydro-3-deoxygluconokinase: KG086_00200, KG086_00235, KG086_12365.
5) 2-Dehydro-3-deoxy-6-phospho-D-gluconate <=> Pyruvate + D-Glyceraldehyde 3-phosphate. 2-Dehydro-3-deoxy-6-phospho-D-gluconate <=> D-Glyceraldehyde 3-phosphate + Pyruvate (R05605, EC 4.1.2.14). Catalysed by 2-dehydro-3-deoxyphosphogluconate aldolase / (4S)-4-hydroxy-2-oxoglutarate aldolase: KG086_00195, KG086_01680, KG086_12115.

[Further reactions]
* beta-D-Glucuronoside => D-Glucuronate. H2O + beta-D-Glucuronoside <=> D-Glucuronate + Alcohol (R01478, EC 3.2.1.31). Catalysed by beta-glucuronidase: uidA (KG086_00180).
* Xylitol <=> D-Xylulose. Xylitol + NAD+ <=> D-Xylulose + NADH + H+ (R01896, EC 1.1.1.14). Catalysed by L-iditol 2-dehydrogenase: KG086_12705.
* D-Glucose 1-phosphate => UDP-glucose. UTP + D-Glucose 1-phosphate <=> Diphosphate + UDP-glucose (R00289, EC 2.7.7.9). Catalysed by UTP--glucose-1-phosphate uridylyltransferase: galU (KG086_04585).
* D-Galacturonate <=> D-Tagaturonate (R01983, EC 5.3.1.12). Catalysed by glucuronate isomerase: uxaC.
* L-Xylulose 1-phosphate <=> Glycerone phosphate + Glycolaldehyde (R01785, EC 4.1.2.19). Catalysed by rhamnulose-1-phosphate aldolase: rhaD (KG086_08600), rhaD (KG086_12200).
* 5-Dehydro-4-deoxy-D-glucuronate <=> (4S)-4,6-Dihydroxy-2,5-dioxohexanoate (R04383, EC 5.3.1.17). Catalysed by 4-deoxy-L-threo-5-hexosulose-uronate ketol-isomerase: kduI (KG086_12440).
* 2-Dehydro-3-deoxy-D-gluconate <=> (4S)-4,6-Dihydroxy-2,5-dioxohexanoate. 2-Dehydro-3-deoxy-D-gluconate + NAD+ <=> (4S)-4,6-Dihydroxy-2,5-dioxohexanoate + NADH + H+ (R01542, EC 1.1.1.127). Catalysed by 2-dehydro-3-deoxy-D-gluconate 5-dehydrogenase: kduD (KG086_12445).
* D-Ribulose 5-phosphate <=> D-Xylulose 5-phosphate (R01529, EC 5.1.3.1). Catalysed by ribulose-phosphate 3-epimerase: KG086_07110.
* D-Arabinose <=> D-Ribulose (R01577, EC 5.3.1.3). Catalysed by L-fucose/D-arabinose isomerase: KG086_12065.
* D-Ribulose 1-phosphate <=> Glycerone phosphate + Glycolaldehyde (R12696, EC 4.1.2.17). Catalysed by L-fuculose-phosphate aldolase: KG086_12045, KG086_12170.

Name of this pathway: Pentose and glucuronate interconversions - Lacticaseibacillus chiayiensis
KEGG pathway lchi00040
Class: Metabolism > Carbohydrate metabolism

[Modules complete in this genome]
* Glucuronate degradation, glucuronate => pyruvate + glyceraldehyde-3P (M00061)
